One subsystem of EMBL GEMs Caminibacter mediatlanticus TB 2, a genome-scale metabolic model of Caminibacter mediatlanticus TB 2: 18 reactions and 10 genes.
The model file names no subsystems; reactions are grouped by the subsystem or pathway that their identifiers have in BiGG, VMH, KEGG or MetaCyc, so a group may be only a fragment of its pathway.

- Acetyl-CoA + L-Homoserine <=> Coenzyme A + O Acetyl L homoserine in the cytosol. Homoserine O trans acetylase (EC 2.3.1.31), encoded by WP_007472882.1 or WP_007472892.1.
- Hydrogen sulfide + O Acetyl L homoserine => Acetate + H+ + L-Homocysteine in the cytosol. O acetylhomoserine  thiol  lyase (EC 2.5.1.49), encoded by WP_007472892.1.
- S-Adenosyl-L-methionine + L-Homocysteine => S-Adenosyl-L-homocysteine + H+ + L-Methionine in the cytosol. Homocysteine S-methyltransferase (EC 2.1.1.10), encoded by WP_007475376.1.
- S-Adenosyl-L-homocysteine + H2O => Adenine + S-Ribosyl-L-homocysteine in the cytosol. S-adenosylhomocysteine nucleosidase (EC 3.2.2.9), encoded by WP_007474049.1.
- S-Ribosyl-L-homocysteine => 4,5-dihydroxy-2,3-pentanedione + L-Homocysteine in the cytosol. S-ribosylhomocysteine cleavage enzyme (EC 4.4.1.21), encoded by WP_007475079.1.
- 4,5-dihydroxy-2,3-pentanedione => (2R,4S)-2-methyl-2,4-dihydroxydihydrofuran-3-one in the cytosol. 4,5-dihydroxy-2,3-pentanedione cyclization (spontaneous), spontaneous (no gene).
- H2O + (2R,4S)-2-methyl-2,4-dihydroxydihydrofuran-3-one => (2R,4S)-2-methyl-2,3,3,4-tetrahydroxytetrahydrofuran in the cytosol. (2R,4S)-2-methyl-2,3,3,4-tetrahydroxytetrahydrofuran synthesis (spontaneous), spontaneous (no gene).
- 5-Methyltetrahydrofolate + L-Homocysteine => H+ + L-Methionine + 5,6,7,8-Tetrahydrofolate in the cytosol. Methionine synthase (EC 2.1.1.13), encoded by WP_007473510.1 or (WP_007473510.1 and WP_007475376.1).
- ATP + H2O + L-Methionine => S-Adenosyl-L-methionine + Phosphate + Diphosphate in the cytosol. Methionine adenosyltransferase (EC 2.5.1.6), encoded by WP_007473514.1.
- Hydrogen peroxide + L-Methionine => H2O + L-Methionine Sulfoxide in the cytosol. Methionine oxidation (spontaneous), spontaneous (no gene).
- L-Methionine Sulfoxide + Reduced thioredoxin => H2O + L-Methionine + Oxidized thioredoxin in the cytosol. L-methionine-S-oxide reductase (EC 1.8.4.14), encoded by WP_007474139.1 or (WP_007473224.1 and WP_007474139.1).
- Hydrogen peroxide + L-Methionine => H2O + L-methionine-R-sulfoxide in the cytosol. Methionine oxidation 2 (spontaneous), spontaneous (no gene).
- L-methionine-R-sulfoxide + Reduced thioredoxin => H2O + L-Methionine + Oxidized thioredoxin in the cytosol. L-methionine-R-sulfoxide reductase (EC 1.8.4.14), encoded by WP_007472776.1 and WP_007473224.1.
- 5-Methyltetrahydrofolate + L-Homocysteine => L-Methionine + 5,6,7,8-Tetrahydrofolate in the cytosol. METS (EC 2.1.1.13), encoded by WP_007473510.1.
- L-Homoserine + Succinyl-CoA => Coenzyme A + O-Succinyl-L-homoserine in the cytosol. Homoserine O-succinyltransferase (EC 2.3.1.46), no gene assigned.
- L-Cysteine + O-Succinyl-L-homoserine => L-Cystathionine + H+ + Succinate in the cytosol. O-succinylhomoserine lyase (L-cysteine) (EC 2.5.1.48), encoded by WP_007472892.1.
- L-Cystathionine + H2O => 2-Oxobutanoate + L-Cysteine + Ammonium in the cytosol. Cystathionine g lyase (EC 4.4.1.1), no gene assigned.
- Hydrogen sulfide + O-Succinyl-L-homoserine => H+ + L-Homocysteine + Succinate in the cytosol. O-succinylhomoserine lyase (H2S) (EC 2.5.1.48), encoded by WP_007472892.1.

Subsystem: Methionine Metabolism